Pathway: beta-Alanine metabolism - Prevotella sp. oral taxon 299
KEGG pathway pro00410
Organism: Prevotella sp. oral taxon 299 (Prokaryotes > Bacteria > Bacteroidota > Prevotella)
Derived from the reference map by orthology, which does not show that the pathway is active here.
Class: Metabolism > Metabolism of other amino acids

## Reactions
beta-Alanine => Pantothenate. ATP + (R)-Pantoate + beta-Alanine <=> AMP + Diphosphate + Pantothenate (R02473, EC 6.3.2.1). Catalysed by pantoate--beta-alanine ligase: HMPREF0669_01872.
L-Aspartate => beta-Alanine. L-Aspartate <=> beta-Alanine + CO2 (R00489, EC 4.1.1.11). Catalysed by aspartate 1-decarboxylase: HMPREF0669_01871.
